Gut microbiome atlas model msp_0976: Citrate cycle (TCA cycle)
Organism: unclassified Clostridiales 5 (metagenomic species pangenome msp_0976)
9 reactions.
The model file names no subsystems; reactions are grouped by the subsystem or pathway that their identifiers have in BiGG, VMH, KEGG or MetaCyc, so a group may be only a fragment of its pathway.

- H+ + Oxalosuccinate => CO2 + 2-Oxoglutarate in the cytosol. Oxalosuccinate:NADP+ oxidoreductase (decarboxylating) (EC 1.1.1.42), no gene assigned.
- CoA + 2-Oxoglutarate + 2 Oxidizedferredoxin => CO2 + 2 H+ + Succinyl-CoA + 2 Reducedferredoxin in the cytosol. 2-oxoglutarate:ferredoxin oxidoreductase (decarboxylating) (EC 1.2.7.3), no gene assigned.
- ATP + Pyruvate + H2CO3 <=> ADP + Phosphate + Oxaloacetate + H+ in the cytosol. Pyruvate:carbon-dioxide ligase (ADP-forming) (EC 6.4.1.1), no gene assigned.
- H2O + Acetyl-CoA + Oxaloacetate => CoA + H+ + Citrate in the cytosol. Citrate oxaloacetate-lyase ((pro-3S)-CH2COO- -> acetyl-CoA) (EC 2.3.3.1, 2.3.3.3, 4.1.3.7), no gene assigned.
- Citrate <=> H2O + cis-Aconitate in the cytosol. citrate hydro-lyase (EC 4.2.1.3, 4.2.1.4), no gene assigned.
- Isocitrate <=> H2O + cis-Aconitate in the cytosol. isocitrate hydro-lyase (EC 4.2.1.3), no gene assigned.
- L-Malate <=> H2O + Fumarate in the cytosol. (S)-Malate hydro-lyase (EC 4.2.1.2), no gene assigned.
- Succinate + Q <=> Fumarate + QH2 in the cytosol. Succinate:ubiquinone oxidoreductase (EC 1.3.5.1), no gene assigned.
- NADPH + H+ + Oxalosuccinate => NADP + Isocitrate in the cytosol. Isocitrate:NADP+ oxidoreductase (decarboxylating) (EC 1.1.1.42), no gene assigned.